Organism: Schrenkiella parvula
Source: MapMan bin assignment (PLAZA 5.0)

Genes assigned to this bin (3):
- Sp5g25100
- Sp2g18730
- Sp2g17210

MapMan bin: Protein modification > phosphorylation > TKL protein kinase superfamily > LRR-X protein kinase families > protein kinase (LRR-Xa)
Identifier: 18.4.1.10.1
Parent bin: Protein modification > phosphorylation > TKL protein kinase superfamily > LRR-X protein kinase families
